Organism: Streptomyces violaceusniger Tu 4113. Proteins placed by automatic annotation (unreviewed entries).

Member: N-acetylmuramic acid 6-phosphate etherase (EC 4.2.1.126). Genes: murQ (Strvi_8753, G2P9G3)
  N-acetyl-D-muramate 6-phosphate + H2O = N-acetyl-D-glucosamine 6-phosphate + (R)-lactate [RHEA:26410]

Pathway: N-acetylmuramate degradation (amino-sugar metabolism) in Streptomyces violaceusniger Tu 4113.
